Butanoate metabolism in Herbaspirillum frisingense AA6
Subsystem of EMBL GEMs Herbaspirillum frisingense AA6, a genome-scale metabolic model of Herbaspirillum frisingense AA6. It holds 3 reactions and 4 genes.
The model file names no subsystems; reactions are grouped by the subsystem or pathway that their identifiers have in BiGG, VMH, KEGG or MetaCyc, so a group may be only a fragment of its pathway.

1. Acetoin dehydrogenase (ACTD), EC 1.1.1.303
   NAD+ + R Acetoin -> H+ + NADH + Diacetyl  (cytosol)
   Genes: WP_079216039.1

2. Acetoin dehydrogenase (ACTDa)
   NADP+ + R Acetoin -> H+ + NADPH + Diacetyl  (cytosol)
   Genes: WP_079216039.1

3. HCO3 equilibration reaction (HCO3E), EC 4.2.1.1
   CO2 + H2O <-> H+ + Bicarbonate  (cytosol)
   Genes: WP_079214192.1 or WP_079216884.1 or WP_079219209.1 (can also be spontaneous)